Protein biosynthesis > ribosome biogenesis > large ribosomal subunit (LSU) > LSU processome > pre-60S ribosomal subunit nuclear assembly > PES-BOP1-WDR12 (PeBoW) complex
Hordeum vulgare, MapMan bin assignment (PLAZA 5.0)

Identifier: 17.1.2.2.1.10
Parent bin: Protein biosynthesis > ribosome biogenesis > large ribosomal subunit (LSU) > LSU processome > pre-60S ribosomal subunit nuclear assembly
Child terms with annotated genes: Protein biosynthesis > ribosome biogenesis > large ribosomal subunit (LSU) > LSU processome > pre-60S ribosomal subunit nuclear assembly > PES-BOP1-WDR12 (PeBoW) complex > component PES (1); Protein biosynthesis > ribosome biogenesis > large ribosomal subunit (LSU) > LSU processome > pre-60S ribosomal subunit nuclear assembly > PES-BOP1-WDR12 (PeBoW) complex > component BOP1 (1); Protein biosynthesis > ribosome biogenesis > large ribosomal subunit (LSU) > LSU processome > pre-60S ribosomal subunit nuclear assembly > PES-BOP1-WDR12 (PeBoW) complex > component WDR12 (1)

Protein biosynthesis > ribosome biogenesis > large ribosomal subunit (LSU) > LSU processome > pre-60S ribosomal subunit nuclear assembly > PES-BOP1-WDR12 (PeBoW) complex > component PES (1):
Horvu_MOREX_4H01G035500

Protein biosynthesis > ribosome biogenesis > large ribosomal subunit (LSU) > LSU processome > pre-60S ribosomal subunit nuclear assembly > PES-BOP1-WDR12 (PeBoW) complex > component BOP1 (1):
Horvu_MOREX_5H01G529300

Protein biosynthesis > ribosome biogenesis > large ribosomal subunit (LSU) > LSU processome > pre-60S ribosomal subunit nuclear assembly > PES-BOP1-WDR12 (PeBoW) complex > component WDR12 (1):
- Horvu_MOREX_2H01G223200
